A KEGG organism pathway
Organism: Methylococcus geothermalis (Prokaryotes > Bacteria > other Gammaproteobacteria > Methylococcus)
The steps and any description are KEGG's general ones. This genome's genes are matched to them by orthology.

## Reactions
  Benzoyl phosphate => Benzoate. Benzoyl phosphate + H2O <=> Benzoate + Orthophosphate (R01421, EC 3.6.1.7). Catalysed by acylphosphatase: GNH96_14325.
  Phenol => 4-Hydroxybenzoate. 4-Hydroxybenzoate <=> Phenol + CO2 (R01238, EC 4.1.1.61). Catalysed by flavin prenyltransferase: GNH96_09825.
  Benzamide => Benzoate. Benzamide + H2O <=> Benzoate + Ammonia (R05590, EC 3.5.1.4). Catalysed by amidase: GNH96_08445.

## Compounds on the reference map, across all species
Catechol; Anthranilate; Phenol; 4-Hydroxybenzoate; Benzoate; 2,3-Dihydroxybenzoate; 3,4-Dihydroxybenzoate; Benzaldehyde; Aniline; p-Benzoquinone; Benzoyl-CoA; Hydroquinone; 4-Aminobenzoate; 3-Hydroxyanthranilate; 4-Hydroxybenzaldehyde; 4-Hydroxy-3-methoxy-benzaldehyde; 4-Nitrophenol; Crotonoyl-CoA; 1,2,3-Trihydroxybenzene; (S)-3-Hydroxybutanoyl-CoA; Gallate; o-Methoxyphenol; (R)-Mandelate; (S)-Mandelate; 2-Aminophenol; alpha-Oxo-benzeneacetic acid; Phloroglucinol; 2-Maleylacetate; 4-Nitrocatechol; Anthraniloyl-CoA; 4-Hydroxyaniline; Hydroxylaminobenzene; Phenolic phosphate; Benzene-1,2,4-triol; 4-Hydroxybenzoyl-CoA; (S)-4-Hydroxymandelate; 4-Nitrophenyl phosphate; 4-Hydroxyphenylglyoxylate; 2-Pyrone-4,6-dicarboxylate; 2-Aminomuconate semialdehyde; (1E)-4-Oxobut-1-ene-1,2,4-tricarboxylate; 4-Carboxy-2-hydroxymuconate semialdehyde; 2-Amino-5-oxocyclohex-1-enecarbonyl-CoA; 3-O-Methylgallate; Benzoyl phosphate; Vanillyl alcohol; 4-Aminobenzenesulfonate; Terephthalate; Parathion; Aminoparathion; Paraoxon; Diethylthiophosphoric acid; Diethylphosphoric acid; Vanillate; 4-Carboxy-4'-sulfoazobenzene; 4-Sulfocatechol; 3-Sulfomuconate; 4-Sulfolactone; Dihydrophloroglucinol; Nitrobenzene; Nitrosobenzene; 2-Hydroxy-1,4-benzoquinone; (R)-Mandelamide; 1,4-Cyclohexanedione; Benzonitrile; Benzamide; Syringic acid; 3-Nitrophenol; 3-Hydroxyaminophenol; Aminohydroquinone; Phenylboronic acid; o-Nitrobenzoate; o-Hydroxylaminobenzoate; Cyclopropanecarboxylate; Cyclopropanecarboxyl-CoA; 3-Hydroxy-5-oxohexanoate; 3-Hydroxy-5-oxohexanoyl-CoA; Thiobenzamide; Thiobenzamide S-oxide; Thiobenzamide S,S-dioxide; 5-Carboxyvanillic acid; 4-Carboxy-2-hydroxy-6-methoxy-6-oxohexa-2,4-dienoate; 5,5'-Dehydrodivanillate; 2,2',3-Trihydroxy-3'-methoxy-5,5'-dicarboxybiphenyl; 4-[2-(5-Carboxy-2-hydroxy-3-methoxyphenyl)-2-oxoethylidene]-2-hydroxy-2-pentenedioate; 4-Aminocatechol

Name of this pathway: Aminobenzoate degradation - Methylococcus geothermalis
KEGG pathway metu00627
Class: Metabolism > Xenobiotics biodegradation and metabolism

## Related pathways
  Benzoate degradation; Tryptophan metabolism
